# RNA processing > RNA surveillance > exosome complex > EXO9 core complex > component RRP43

Organism: Actinidia chinensis
Source: MapMan bin assignment (PLAZA 5.0)

Genes assigned to this bin (2):
- Actinidia17236
- Actinidia38546

Identifier: 16.4.1.1.4
Parent bin: RNA processing > RNA surveillance > exosome complex > EXO9 core complex
